Tricarboxylic acid cycle in Bagarius yarrelli

Class: Carbohydrate metabolism. Proteins placed by automatic annotation (unreviewed entries).

Sub-pathway: isocitrate from oxaloacetate
Step 1 of 2: citrate synthase (unknown stereospecificity) (EC 2.3.3.16); citrate (Si)-synthase (EC 2.3.3.1). Genes: Baya_12360 (A0A556V2G4)
  oxaloacetate + acetyl-CoA + H2O = citrate + CoA + H(+) [RHEA:16845]
Step 2 of 2: aconitate hydratase (EC 4.2.1.3). Genes: Baya_0664 (A0A556TIX9)
  citrate = D-threo-isocitrate [RHEA:10336]

Sub-pathway: succinate from succinyl-CoA (ligase route)
Step 1 of 1: succinate--CoA ligase (ADP-forming) (EC 6.2.1.5). Genes: Baya_4814 (A0A556TTT0)
  succinate + ATP + CoA = succinyl-CoA + ADP + phosphate [RHEA:17661]

Sub-pathway: fumarate from succinate (eukaryal route)
Step 1 of 1: succinate dehydrogenase (EC 1.3.5.1). Genes: Baya_9513 (A0A556U993)
  a quinone + succinate = fumarate + a quinol [RHEA:40523]
  (S)-malate + a quinone = enol-oxaloacetate + a quinol [RHEA:79831]
  (R)-malate + a quinone = enol-oxaloacetate + a quinol [RHEA:79827]
  a ubiquinone + succinate = a ubiquinol + fumarate [RHEA:13713]

Sub-pathway: (S)-malate from fumarate
Step 1 of 1: fumarate hydratase (EC 4.2.1.2). Genes: Baya_3864 (A0A556TWS8)
  (S)-malate = fumarate + H2O [RHEA:12460]

Not placed at a step:
Other members. Genes: Baya_14552 (A0A556V9E8)
